4-amino-2-methyl-5-diphosphomethylpyrimidine biosynthesis

Organism: Chromochloris zofingiensis
Source: CzofingiensisCyc enzyme list, placed on PMN pathways by enzyme name (computationally predicted pathway/genome database)

Reaction steps:
1. S-adenosyl-L-methionine + 5-amino-1-(5-phospho-β-D-ribosyl)imidazole => 4-amino-2-methyl-5-(phosphooxymethyl)pyrimidine + 5'-deoxyadenosine + L-methionine + formate + carbon monoxide + 3 H+ (EC 4.1.99.17; PYRIMSYN1-RXN)
   enzyme: phosphomethylpyrimidine synthase, encoded by Cz11g21070, Cz11g21060
2. 4-amino-2-methyl-5-(phosphooxymethyl)pyrimidine + ATP => 4-amino-2-methyl-5-(diphosphooxymethyl)pyrimidine + ADP (EC 2.7.4.7; PYRIMSYN3-RXN)
   enzyme: phosphomethylpyrimidine kinase, encoded by Cz06g32060

Genes (3): Cz11g21070, Cz11g21060, Cz06g32060

Identifier: PWY-6890
Synonyms: HMP-PP biosynthesis
Pathway class: 4-amino-2-methyl-5-diphosphomethylpyrimidine biosynthesis
Part of: superpathway of thiamine diphosphate biosynthesis III (eukaryotes)
Linked pathways: 5-amino-1-(5-phospho-β-D-ribosyl)imidazole -> 5-Aminoimidazole Ribonucleotide Biosynthesis; 4-amino-2-methyl-5-(diphosphooxymethyl)pyrimidine -> thiamine diphosphate biosynthesis I (E. coli); 5-amino-1-(5-phospho-β-D-ribosyl)imidazole -> 5-aminoimidazole ribonucleotide biosynthesis I -> 5-aminoimidazole ribonucleotide biosynthesis II; 4-amino-2-methyl-5-(diphosphooxymethyl)pyrimidine -> thiamine diphosphate biosynthesis I (E. coli)
Evidence in the reference record: experimental

Summary (from the reference record of this pathway):
General Background Thiamin diphosphate, also known as vitamin B1, is known to play a fundamental role in energy metabolism. It is an essential cofactor for a variety of enzymes such as transketolase, pyruvate dehydrogenase, pyruvate decarboxylase, and α-ketoglutarate dehydrogenase [PMID 15326535]. Its discovery followed from the original early research on the anti-beriberi factor found in rice bran. Beriberi, a neurological disease, was particularly prevalent in Asia, where the refining of rice resulted in the removal of the thiamin-containing husk. Thiamin is synthesized de novo by microorganisms, plants and some lower eukaryotes (e.g. Plasmodium), but not by higher eukaryotes, which must obtain it through their diet. Thiamin biosynthesis is composed of the separate formation of the pyrimidine and thiazole moieties, which are subsequently coupled to form thiamine phosphate (see for example thiamine diphosphate biosynthesis II (Bacillus)). About This Pathway This pathway describes the synthesis of the pyrimidine moiety of thiamin. Starting with 5-amino-1-(5-phospho-β-D-ribosyl)imidazole, an intermdiate in purine biosynthesis, two enzymatic steps, catalyzed by ThiC and ThiD, produce 4-amino-2-methyl-5-(diphosphomethyl)pyrimidine. The first reaction is one of the most complicated rearrangement reactions known. The ThiC enzyme belongs to the radical SAM family, all members of which utilize S-adenosyl-L-methionine (SAM) to generate an 5'-deoxyadenosyl radical that in turn serves as an oxidant for a wide variety of enzymatic reactions [PMID 18953358]. The first stage of catalysis is the reduction of SAM to produce L-methionine and a 5-deoxyadenosyl radical, which is generated at the active site. The radical reacts directly with the substrate to catalyze a complex rearrangement reaction that includes two iterative hydrogen atom abstractions (which necessitates the regeneration of the radical following the first abstraction). C1' and C3' of the substrate, which are not inorporated into the product, are converted to formate and carbon monoxide, respectively [PMID 20886485]. The second enzyme, ThiD, is a simple kinase. It is a bifunctional enzyme, and can also phosphorylate 4-amino-2-methyl-5-pyrimidinemethanol, as a part of a thiamin salvage pathway (see thiamine salvage II) [PMID 14973012].
